Cornified envelope formation - Spironucleus salmonicida
KEGG pathway ssao04382
Organism: Spironucleus salmonicida (Eukaryotes > Protists > Metamonada > Diplomonads)
Genes are placed on KEGG's reference pathway by orthology. The organism may not use every step.
Only part of this genome's gene assignments is listed here.
Class: Organismal Systems > Development and regeneration

Genes
  SS50377_26330 (94300353): serine palmitoyltransferase [K00654; EC 2.3.1.50]
  SS50377_26337 (94300360): serine palmitoyltransferase [K00654; EC 2.3.1.50]
  SS50377_23337 (94297360): serine/threonine-protein phosphatase 2A regulatory subunit A [K03456]
  SS50377_26682 (94300705): serine/threonine-protein phosphatase 2A regulatory subunit A [K03456]
  SS50377_22097 (94296120): serine/threonine-protein phosphatase 2A regulatory subunit B [K04354]
  SS50377_23387 (94297410): serine/threonine-protein phosphatase 2A regulatory subunit B [K04354]
  SS50377_23921 (94297944): serine/threonine-protein phosphatase 2A catalytic subunit [K04382; EC 3.1.3.16]
  SS50377_25136 (94299159): serine/threonine-protein phosphatase 2A catalytic subunit [K04382; EC 3.1.3.16]
  SS50377_25275 (94299298): serine/threonine-protein phosphatase 2A catalytic subunit [K04382; EC 3.1.3.16]
  SS50377_26520 (94300543): serine/threonine-protein phosphatase 2A catalytic subunit [K04382; EC 3.1.3.16]
  SS50377_22135 (94296158): serine/threonine-protein phosphatase 2A regulatory subunit B'' [K11583]
  SS50377_24930 (94298953): serine/threonine-protein phosphatase 2A regulatory subunit B' [K11584]
